Organism: Aspergillus alliaceus. Proteins placed by automatic annotation (unreviewed entries).

Sub-pathway: succinate from succinyl-CoA (ligase route)
Step 1 of 1: succinate--CoA ligase (ADP-forming) (EC 6.2.1.5). Genes: ETB97_011140 (A0A5N6FR33), ETB97_005811 (A0A5N7C2N2)
  succinate + ATP + CoA = succinyl-CoA + ADP + phosphate [RHEA:17661]

Sub-pathway: fumarate from succinate (eukaryal route)
Step 1 of 1: succinate dehydrogenase (EC 1.3.5.1). Genes: SDH2_2 (ETB97_012603, A0A8H6A702), SDH1 (ETB97_005269, A0A8H6E389)
  a quinone + succinate = fumarate + a quinol [RHEA:40523]

Not placed at a step:
Other members. Genes: ETB97_008466 (A0A8H6E155)

Pathway: tricarboxylic acid cycle (carbohydrate metabolism) in Aspergillus alliaceus.
